Organism: Helianthus annuus
Source: MapMan bin assignment (PLAZA 5.0)

Pyruvate decarboxylase (8):
HanXRQChr01g0005181, HanXRQChr05g0152991, HanXRQChr05g0154841, HanXRQChr10g0293711, HanXRQChr10g0293721, HanXRQChr15g0464051, HanXRQChr15g0490621, HanXRQChr17g0555351

Alcohol dehydrogenase (7):
HanXRQChr05g0161041, HanXRQChr05g0161061, HanXRQChr11g0330081, HanXRQChr15g0484421, HanXRQChr05g0161021, HanXRQChr08g0226191, HanXRQChr05g0161031

Aldehyde dehydrogenase (5):
HanXRQChr16g0503691, HanXRQChr09g0272291, HanXRQChr14g0450191, HanXRQChr14g0450251, HanXRQChr09g0272301

MapMan bin: Carbohydrate metabolism > fermentation > acetic acid biosynthesis
Identifier: 3.11.1
Parent bin: Carbohydrate metabolism > fermentation
Child terms with annotated genes: Carbohydrate metabolism > fermentation > acetic acid biosynthesis > pyruvate decarboxylase (PDC) (8); Carbohydrate metabolism > fermentation > acetic acid biosynthesis > alcohol dehydrogenase (ADH) (7); Carbohydrate metabolism > fermentation > acetic acid biosynthesis > aldehyde dehydrogenase (ALDH2B) (5)
